# RNA biosynthesis > RNA polymerase I-dependent transcription

Organism: Chlamydomonas reinhardtii
Source: MapMan bin assignment (PLAZA 5.0)

RNA biosynthesis > RNA polymerase I-dependent transcription > basal transcription factor (TFIa/RRN3) (1):
- CHLRE_03g207950v5 (uncharacterized protein)

RNA biosynthesis > RNA polymerase I-dependent transcription > TFIf basal transcription factor heterodimer (1):
- CHLRE_01g070567v5 (uncharacterized protein)

RNA biosynthesis > RNA polymerase I-dependent transcription > transcription termination factor (TTF1) (1):
CHLRE_14g632176v5

Identifier: 15.2
Parent bin: RNA biosynthesis
Child terms with annotated genes: RNA biosynthesis > RNA polymerase I-dependent transcription > basal transcription factor (TFIa/RRN3) (1); RNA biosynthesis > RNA polymerase I-dependent transcription > TFIf basal transcription factor heterodimer (1); RNA biosynthesis > RNA polymerase I-dependent transcription > transcription termination factor (TTF1) (1)
